Glycolysis/gluconeogenesis in Eubacterium dolichum DSM 3991
Subsystem of AGORA2 Eubacterium dolichum DSM 3991, a genome-scale metabolic model of Eubacterium dolichum DSM 3991, version 2.01. It holds 29 reactions and 25 genes.

1. 6-phospho-beta-glucosidase (6PHBG), EC 3.2.1.86
   H2O + Salicin 6-phosphate -> 2-(Hydroxymethyl)phenol + D-Glucose 6-phosphate  (cytosol)
   Genes: 428127.7.peg.1394 or 428127.7.peg.2071 or 428127.7.peg.296

2. alpha-D-Glucose 6-phosphate ketol-isomerase (G6PI), EC 5.3.1.9
   D-Glucose 6-phosphate <-> beta-D-glucose 6-phosphate  (cytosol)
   Genes: 428127.7.peg.1398

3. beta-D-Glucose 6-phosphate ketol-isomerase (G6PI3), EC 5.3.1.9
   beta-D-glucose 6-phosphate <-> D-Fructose 6-phosphate  (cytosol)
   Genes: 428127.7.peg.1398

4. Phosphofructokinase (PFK), EC 2.7.1.11
   ATP + D-Fructose 6-phosphate -> ADP + D-Fructose 1,6-bisphosphate + H+  (cytosol)
   Genes: 428127.7.325_22.peg

5. Fructose-Bisphosphate Aldolase (FBA), EC 4.1.2.13
   D-Fructose 1,6-bisphosphate <-> Dihydroxyacetone phosphate + Glyceraldehyde 3-phosphate  (cytosol)
   Genes: 428127.7.586_5.peg or 428127.7.646_5.peg or 428127.7.654_5.peg

6. Triose-Phosphate Isomerase (TPI), EC 5.3.1.1
   Dihydroxyacetone phosphate <-> Glyceraldehyde 3-phosphate  (cytosol)
   Genes: 428127.7.1836_45.peg

7. Glyceraldehyde-3-Phosphate Dehydrogenase (GAPD), EC 1.2.1.12, 1.2.1.59
   Glyceraldehyde 3-phosphate + NAD+ + phosphate <-> 3-Phospho-D-glyceroyl phosphate + H+ + NADH  (cytosol)
   Genes: 428127.7.1993_11.peg

8. Phosphoglycerate Kinase (PGK), EC 2.7.2.3
   3-Phospho-D-glycerate + ATP <-> 3-Phospho-D-glyceroyl phosphate + ADP  (cytosol)
   Genes: 428127.7.1837_30.peg

9. Pyrophosphate--fructose 6-phosphate 1-phosphotransferase, beta subunit (EC 2.7.1.90) (PFK(ppi))
   D-Fructose 6-phosphate + Diphosphate -> D-Fructose 1,6-bisphosphate + H+ + phosphate  (cytosol)
   Genes: 428127.7.634_26.peg

10. Glucose-6-Phosphate Isomerase (PGI), EC 5.3.1.9
   D-Glucose 6-phosphate <-> D-Fructose 6-phosphate  (cytosol)
   Genes: 428127.7.1398_27.peg

11. phosphoglucomutase (PGMT2), EC 5.4.2.2
   beta D-Glucose 1-phosphate <-> beta-D-glucose 6-phosphate  (cytosol)
   Genes: 428127.7.peg.910

12. Phosphoglucomutase (PGMT), EC 5.4.2.2, 5.4.2.5, 5.4.2.8
   D-Glucose 1-phosphate <-> D-Glucose 6-phosphate  (cytosol)

13. Salicin 6 phosphate glucohydrolase (6PHBG2), EC 3.2.1.86
   H2O + Salicin 6-phosphate -> 2-(Hydroxymethyl)phenol + beta-D-glucose 6-phosphate  (cytosol)
   Genes: 428127.7.peg.1394 or 428127.7.peg.2071 or 428127.7.peg.296

14. Arbutin 6-phosphate glucohydrolase (AB6PGH), EC 3.2.1.86
   Arbutin 6-phosphate + H2O -> D-Glucose 6-phosphate + Hydroquinone  (cytosol)
   Genes: 428127.7.peg.1394 or 428127.7.peg.2071 or 428127.7.peg.296

15. Arbutin 6-phosphate glucohydrolase (AB6PGH2), EC 3.2.1.86
   Arbutin 6-phosphate + H2O -> beta-D-glucose 6-phosphate + Hydroquinone  (cytosol)
   Genes: 428127.7.peg.1394 or 428127.7.peg.2071 or 428127.7.peg.296

16. alcohol dehydrogenase (ethanol) (ALCD2x), EC 1.1.1.1, 1.1.1.71
   Ethanol + NAD+ <-> Acetaldehyde + H+ + NADH  (cytosol)
   Genes: 428127.7.peg.608

17. Aldehyde Dehydrogenase (Acetaldehyde, NAD) (ALDD2x), EC 1.2.1.3, 1.2.1.5
   Acetaldehyde + H2O + NAD+ -> Acetate + 2 H+ + NADH  (cytosol)
   Genes: 428127.7.peg.1552

18. Acetyl Coenzyme A Synthetase (ACS), EC 6.2.1.1
   Acetate + ATP + CoA -> Acetyl-CoA + AMP + Diphosphate  (cytosol)

19. 6-phospho-beta-glucosidase (BGLA1), EC 3.2.1.86
   6-Phospho-beta-D-glucosyl-(1,4)-D-glucose + H2O -> D-Glucose 6-phosphate + D-glucose  (cytosol)
   Genes: 428127.7.peg.1394 or 428127.7.peg.2071 or 428127.7.peg.296

20. Hexokinase (D-Glucose:ATP) (HEX1), EC 2.7.1.1, 2.7.1.2
   ATP + D-glucose -> ADP + D-Glucose 6-phosphate + H+  (cytosol)
   Genes: 428127.7.peg.329

21. Enolase (ENO), EC 4.2.1.11
   D-Glycerate 2-phosphate <-> H2O + Phosphoenolpyruvate  (cytosol)
   Genes: 428127.7.2003_3.peg

22. Pyruvate Kinase (PYK), EC 2.7.1.40
   ADP + H+ + Phosphoenolpyruvate -> ATP + Pyruvate  (cytosol)
   Genes: 428127.7.326_36.peg

23. L-Lactate Dehydrogenase (LDH_L), EC 1.1.1.27
   L-lactate + NAD+ <-> H+ + NADH + Pyruvate  (cytosol)
   Genes: 428127.7.peg.123 or 428127.7.peg.1499

24. Pyruvate,phosphate dikinase. (PPDK), EC 2.7.9.1
   ATP + phosphate + Pyruvate -> AMP + H+ + Phosphoenolpyruvate + Diphosphate  (cytosol)
   Genes: 428127.7.peg.1400

25. glucose-1-phosphate adenylyltransferase (GLGC), EC 2.7.7.27
   ATP + D-Glucose 1-phosphate + H+ -> ADP alpha-D-glucoside(2-) + Diphosphate  (cytosol)
   Genes: 428127.7.peg.1843 and 428127.7.peg.1844

26. ATPD-glucose 6-phosphotransferase (HEXb), EC 2.7.1.1
   ATP + beta D-glucose -> ADP + beta-D-glucose 6-phosphate + H+  (cytosol)
   Genes: 428127.7.peg.329

27. Phosphofructokinase (PFK_2), EC 2.7.1.11
   ATP + D-Tagatose 6-phosphate -> ADP + H+ + D-Tagatose 1,6-biphosphate  (cytosol)
   Genes: 428127.7.peg.325

28. Phosphoglycerate Mutase (PGM), EC 5.4.2.1, 5.4.2.11, 5.4.2.12
   D-Glycerate 2-phosphate <-> 3-Phospho-D-glycerate  (cytosol)

29. D-Glyceraldehyde:NAD+ Oxidoreductase Ec:1.2.1.3 (r0392)
   D-Glyceraldehyde + H2O + NAD+ <-> D-glycerate + 2 H+ + NADH  (cytosol)
   Genes: 428127.7.peg.1552

Genes: 428127.7.peg.1394, 428127.7.peg.2071, 428127.7.peg.296, 428127.7.peg.608, 428127.7.peg.1552, 428127.7.2003_3.peg, 428127.7.586_5.peg, 428127.7.646_5.peg, 428127.7.654_5.peg, 428127.7.peg.1398, 428127.7.1993_11.peg, 428127.7.peg.1843, 428127.7.peg.1844, 428127.7.peg.329, 428127.7.peg.123, 428127.7.peg.1499, 428127.7.325_22.peg, 428127.7.634_26.peg, 428127.7.peg.325, 428127.7.1398_27.peg, 428127.7.1837_30.peg, 428127.7.peg.910, 428127.7.peg.1400, 428127.7.326_36.peg, 428127.7.1836_45.peg